A KEGG organism pathway
Organism: Leptidea sinapis (Wood White) (Eukaryotes > Animals > Insects > Lepidoptera)
The steps and any description are KEGG's general ones. This genome's genes are matched to them by orthology.

[Reactions]
  1-(1-Alkenyl)-sn-glycero-3-phosphocholine => sn-Glycero-3-phosphocholine. 1-(1-Alkenyl)-sn-glycero-3-phosphocholine + H2O <=> Aldehyde + sn-Glycero-3-phosphocholine (R02745, EC 3.3.2.2). Catalysed by alkenylglycerophosphocholine hydrolase: 126978058.
  sn-Glycero-3-phosphoethanolamine => 1-(1-Alkenyl)-sn-glycero-3-phosphoethanolamine. 1-(1-Alkenyl)-sn-glycero-3-phosphoethanolamine + H2O <=> Aldehyde + sn-Glycero-3-phosphoethanolamine (R03415, EC 3.3.2.2). Catalysed by alkenylglycerophosphocholine hydrolase: 126978058.
  O-1-Alk-1-enyl-2-acyl-sn-glycero-3-phosphoethanolamine => 1-(1-Alkenyl)-sn-glycero-3-phosphoethanolamine. O-1-Alk-1-enyl-2-acyl-sn-glycero-3-phosphoethanolamine + H2O <=> 1-(1-Alkenyl)-sn-glycero-3-phosphoethanolamine + Carboxylate (R07379, EC 3.1.1.4). Catalysed by secretory phospholipase A2: GXIVsPLA2 (126966017), 126967612, 126973404, 126974354; phospholipase B1, membrane-associated: 126976694; calcium-independent phospholipase A2: iPLA2-VIA (126966484).
  O-1-Alk-1-enyl-2-acyl-sn-glycero-3-phosphoethanolamine <=> 1-Alkenyl-2-acylglycerol. O-1-Alk-1-enyl-2-acyl-sn-glycero-3-phosphoethanolamine + CMP <=> 1-Alkenyl-2-acylglycerol + CDP-ethanolamine (R07384, EC 2.7.8.1). Catalysed by ethanolaminephosphotransferase: 126967656, 126971000, 126971793; choline/ethanolamine phosphotransferase: bbc (126975838).
  O-1-Alk-1-enyl-2-acyl-sn-glycero-3-phosphoethanolamine => 2-Acyl-1-(1-alkenyl)-sn-glycero-3-phosphate. O-1-Alk-1-enyl-2-acyl-sn-glycero-3-phosphoethanolamine + H2O <=> 2-Acyl-1-(1-alkenyl)-sn-glycero-3-phosphate + Ethanolamine (R07385, EC 3.1.4.4). Catalysed by phospholipase D1/2: Pld (126976997); phospholipase D3/4: 126977243.
  1-Alkyl-2-acetyl-sn-glycerol => 2-Acetyl-1-alkyl-sn-glycero-3-phosphocholine. CDP-choline + 1-Alkyl-2-acetyl-sn-glycerol <=> CMP + 2-Acetyl-1-alkyl-sn-glycero-3-phosphocholine (R04321, EC 2.7.8.2). Catalysed by choline/ethanolamine phosphotransferase: bbc.
  2-Acetyl-1-alkyl-sn-glycero-3-phosphocholine => 1-Organyl-2-lyso-sn-glycero-3-phosphocholine. 2-Acetyl-1-alkyl-sn-glycero-3-phosphocholine + H2O <=> 1-Organyl-2-lyso-sn-glycero-3-phosphocholine + Acetate (R04452, EC 3.1.1.47). Catalysed by platelet-activating factor acetylhydrolase IB subunit alpha: 126975943; platelet-activating factor acetylhydrolase IB subunit beta/gamma: Paf-AHalpha (126969006).
  1-Organyl-2-lyso-sn-glycero-3-phosphocholine => 2-Acetyl-1-alkyl-sn-glycero-3-phosphocholine. Acetyl-CoA + 1-Organyl-2-lyso-sn-glycero-3-phosphocholine <=> CoA + 2-Acetyl-1-alkyl-sn-glycero-3-phosphocholine (R03437, EC 2.3.1.67). Catalysed by lysophosphatidylcholine acyltransferase / lyso-PAF acetyltransferase: LPCAT (126965323).
  1-Organyl-2-lyso-sn-glycero-3-phosphocholine => 1-Radyl-2-acyl-sn-glycero-3-phosphocholine. Acyl-CoA + 1-Organyl-2-lyso-sn-glycero-3-phosphocholine <=> CoA + 1-Radyl-2-acyl-sn-glycero-3-phosphocholine (R03438, EC 2.3.1.23). Catalysed by lysophosphatidylcholine acyltransferase / lyso-PAF acetyltransferase: LPCAT.
  1-Radyl-2-acyl-sn-glycero-3-phosphocholine => 1-Organyl-2-lyso-sn-glycero-3-phosphocholine. 1-Radyl-2-acyl-sn-glycero-3-phosphocholine + H2O <=> 1-Organyl-2-lyso-sn-glycero-3-phosphocholine + Carboxylate (R07387, EC 3.1.1.4). Catalysed by secretory phospholipase A2: GXIVsPLA2, 126967612, 126973404, 126974354; phospholipase B1, membrane-associated: 126976694; calcium-independent phospholipase A2: iPLA2-VIA.
  2-Acyl-1-alkyl-sn-glycero-3-phosphate => 1-Alkyl-2-acylglycerol. 2-Acyl-1-alkyl-sn-glycero-3-phosphate + H2O <=> 1-Alkyl-2-acylglycerol + Orthophosphate (R04162, EC 3.1.3.4). Catalysed by phospholipid phosphatase: 126972092, 126972095, 126972104, 126977994, 126978001, 126978003.
  1-Alkyl-2-acylglycerol => 1-Alkyl-2-acylglycerophosphoethanolamine. CDP-ethanolamine + 1-Alkyl-2-acylglycerol <=> CMP + 1-Alkyl-2-acylglycerophosphoethanolamine (R06364, EC 2.7.8.1). Catalysed by ethanolaminephosphotransferase: 126967656, 126971000, 126971793; choline/ethanolamine phosphotransferase: bbc.
  1-Alkyl-2-acylglycerophosphoethanolamine => O-1-Alk-1-enyl-2-acyl-sn-glycero-3-phosphoethanolamine. 1-Alkyl-2-acylglycerophosphoethanolamine + 2 Ferrocytochrome b5 + Oxygen + 2 H+ <=> O-1-Alk-1-enyl-2-acyl-sn-glycero-3-phosphoethanolamine + 2 Ferricytochrome b5 + 2 H2O (R04571, EC 1.14.19.77). Catalysed by plasmanylethanolamine desaturase: Kua (126972849).
  1-Alkyl-2-acylglycerol => 1-Radyl-2-acyl-sn-glycero-3-phosphocholine. 1-Alkyl-2-acylglycerol + CDP-choline <=> 1-Radyl-2-acyl-sn-glycero-3-phosphocholine + CMP (R07389, EC 2.7.8.2). Catalysed by choline/ethanolamine phosphotransferase: bbc.
  Acylglycerone phosphate => O-Alkylglycerone phosphate. Acylglycerone phosphate + Long-chain alcohol <=> O-Alkylglycerone phosphate + Long-chain acid anion (R04311, EC 2.5.1.26). Catalysed by alkyldihydroxyacetonephosphate synthase: Agps (126978578).

This pathway is Ether lipid metabolism - Leptidea sinapis (Wood White).
KEGG pathway lsin00565
Class: Metabolism > Lipid metabolism
